A KEGG organism pathway
Organism: Gemmatirosa kalamazoonensis (Prokaryotes > Bacteria > Gemmatimonadota > Gemmatirosa)
Projected from a reference pathway through KEGG orthologs, so not all of it need apply to this organism.

[Genes]
  J421_0184: Flagellar hook-basal body complex protein fliE [K02408]
  J421_0185: flagellar M-ring protein FliF [K02409]
  J421_0186: flagellar motor switch protein FliG [K02410]
  J421_0187: Flagellar assembly protein FliH/Type III secretion system HrpE [K02411]
  J421_0188: ATPase, FliI/YscN family [K02412; EC 7.4.2.8]
  J421_0189: flagellar export protein FliJ [K02413]
  J421_0195: flagellar basal body-associated protein FliL [K02415]
  J421_0196: flagellar motor switch protein FliM [K02416]
  J421_0197: flagellar motor switch protein FliN [K02417]
  J421_0198: flagellar biosynthetic protein FliP [K02419]
  J421_0201: flagellar biosynthetic protein FliQ [K02420]
  J421_0202: type III secretion system inner membrane R protein [K02421]
  J421_0204: flagellar biosynthesis protein FlhA [K02400]
  J421_0203: type III secretion exporter [K02401]
  J421_0215: flagella basal body P-ring formation protein FlgA [K02386]
  J421_0181: hypothetical protein [K02387]
  J421_0182: flagellar basal-body rod protein FlgC [K02388]
  J421_0193: flagellar hook capping protein [K02389]
  J421_0194: flagellar hook-basal body protein [K02390]
  J421_0213: flagellar hook-basal body protein [K02391]
  J421_0214: flagellar basal-body rod protein FlgG [K02392]
  J421_0216: flagellar L-ring protein [K02393]
  J421_0217: Flagellar P-ring protein [K02394]
  J421_0218: Flagellar protein FlgJ [K02395]
  J421_0220: flagellar hook-associated protein FlgK [K02396]
  J421_0174: flagellin domain protein [K02397]
  J421_0172: flagellin domain protein [K02406]
  J421_0171: flagellar hook-associated 2 domain-containing protein [K02407]
  J421_0169: flagellar protein FliS [K02422]
  J421_0223: flagellar motor stator protein MotA [K02556]
  J421_0225: Motility protein B, N-terminal domain protein [K02557]
  J421_0166: Anti-sigma-28 factor FlgM family protein [K02398]
  J421_0598: RNA polymerase sigma factor, sigma-70 family [K03086]
  J421_2529: RNA polymerase sigma factor, sigma-70 family [K03086]
  J421_2624: RNA polymerase sigma factor, sigma-70 family [K03086]
  J421_2922: RNA polymerase sigma factor, sigma-70 family [K03086]
  J421_5061: RNA polymerase sigma factor, sigma-70 family [K03086]
  J421_3250: RNA polymerase sigma-54 factor, RpoN [K03092]
  J421_0207: RNA polymerase sigma factor, FliA/WhiG family [K02405]

Name of this pathway: Flagellar assembly - Gemmatirosa kalamazoonensis
KEGG pathway gba02040
Class: Cellular Processes > Cell motility
